# Peptidoglycan biosynthesis - Idiomarina abyssalis
KEGG pathway iab00550
Organism: Idiomarina abyssalis (Prokaryotes > Bacteria > other Gammaproteobacteria > Idiomarina)
Projected from a reference pathway through KEGG orthologs, so not all of it need apply to this organism.
Only part of this genome's gene assignments is listed here.
Class: Metabolism > Glycan biosynthesis and metabolism

[Reactions]
  UDP-N-acetyl-alpha-D-glucosamine => UDP-N-acetyl-3-(1-carboxyvinyl)-D-glucosamine. Phosphoenolpyruvate + UDP-N-acetyl-alpha-D-glucosamine <=> UDP-N-acetyl-3-(1-carboxyvinyl)-D-glucosamine + Orthophosphate (R00660, EC 2.5.1.7). Catalysed by UDP-N-acetylglucosamine 1-carboxyvinyltransferase: murA (K5X84_01895).
  UDP-N-acetyl-3-(1-carboxyvinyl)-D-glucosamine => UDP-N-acetylmuramate. UDP-N-acetylmuramate + NAD+ <=> UDP-N-acetyl-3-(1-carboxyvinyl)-D-glucosamine + NADH + H+ (R03191, EC 1.3.1.98). Catalysed by UDP-N-acetylmuramate dehydrogenase: murB (K5X84_09530).
  UDP-N-acetylmuramate => UDP-N-acetylmuramoyl-L-alanine. ATP + UDP-N-acetylmuramate + L-Alanine <=> ADP + Orthophosphate + UDP-N-acetylmuramoyl-L-alanine (R03193, EC 6.3.2.8). Catalysed by UDP-N-acetylmuramate--alanine ligase: murC (K5X84_02040).
  UDP-N-acetylmuramoyl-L-alanine => UDP-N-acetylmuramoyl-L-alanyl-D-glutamate. ATP + UDP-N-acetylmuramoyl-L-alanine + D-Glutamate <=> ADP + Orthophosphate + UDP-N-acetylmuramoyl-L-alanyl-D-glutamate (R02783, EC 6.3.2.9). Catalysed by UDP-N-acetylmuramoylalanine--D-glutamate ligase: murD (K5X84_02025).
  UDP-N-acetylmuramoyl-L-alanyl-gamma-D-glutamyl-L-lysine + D-Alanyl-D-alanine => UDPMurNAc(oyl-L-Ala-D-gamma-Glu-L-Lys-D-Ala-D-Ala). ATP + UDP-N-acetylmuramoyl-L-alanyl-gamma-D-glutamyl-L-lysine + D-Alanyl-D-alanine <=> ADP + Orthophosphate + UDPMurNAc(oyl-L-Ala-D-gamma-Glu-L-Lys-D-Ala-D-Ala) (R04573, EC 6.3.2.10). Catalysed by UDP-N-acetylmuramoyl-tripeptide--D-alanyl-D-alanine ligase: murF (K5X84_02015).
  UDPMurNAc(oyl-L-Ala-D-gamma-Glu-L-Lys-D-Ala-D-Ala) + di-trans,poly-cis-Undecaprenyl phosphate => MurAc(oyl-L-Ala-D-gamma-Glu-L-Lys-D-Ala-D-Ala)-diphospho-undecaprenol. UDPMurNAc(oyl-L-Ala-D-gamma-Glu-L-Lys-D-Ala-D-Ala) + di-trans,poly-cis-Undecaprenyl phosphate <=> UMP + MurAc(oyl-L-Ala-D-gamma-Glu-L-Lys-D-Ala-D-Ala)-diphospho-undecaprenol (R05629, EC 2.7.8.13). Catalysed by phospho-N-acetylmuramoyl-pentapeptide-transferase: mraY (K5X84_02020).
  MurAc(oyl-L-Ala-D-gamma-Glu-L-Lys-D-Ala-D-Ala)-diphospho-undecaprenol => Undecaprenyl-diphospho-N-acetylmuramoyl-(N-acetylglucosamine)-L-alanyl-gamma-D-glutamyl-L-lysyl-D-alanyl-D-alanine. MurAc(oyl-L-Ala-D-gamma-Glu-L-Lys-D-Ala-D-Ala)-diphospho-undecaprenol + UDP-N-acetyl-alpha-D-glucosamine <=> Undecaprenyl-diphospho-N-acetylmuramoyl-(N-acetylglucosamine)-L-alanyl-gamma-D-glutamyl-L-lysyl-D-alanyl-D-alanine + UDP (R05662, EC 2.4.1.227). Catalysed by UDP-N-acetylglucosamine--N-acetylmuramyl-(pentapeptide) pyrophosphoryl-undecaprenol N-acetylglucosamine transferase: murG (K5X84_02035).
  UDP-N-acetylmuramoyl-L-alanyl-D-glutamate => UDP-N-acetylmuramoyl-L-alanyl-gamma-D-glutamyl-meso-2,6-diaminopimelate. ATP + UDP-N-acetylmuramoyl-L-alanyl-D-glutamate + meso-2,6-Diaminoheptanedioate <=> ADP + Orthophosphate + UDP-N-acetylmuramoyl-L-alanyl-gamma-D-glutamyl-meso-2,6-diaminopimelate (R02788, EC 6.3.2.13). Catalysed by UDP-N-acetylmuramoyl-L-alanyl-D-glutamate--2,6-diaminopimelate ligase: murE (K5X84_02010).
  UDP-N-acetylmuramoyl-L-alanyl-gamma-D-glutamyl-meso-2,6-diaminopimelate + D-Alanyl-D-alanine => UDP-N-acetylmuramoyl-L-alanyl-D-glutamyl-6-carboxy-L-lysyl-D-alanyl-D-alanine. ATP + UDP-N-acetylmuramoyl-L-alanyl-gamma-D-glutamyl-meso-2,6-diaminopimelate + D-Alanyl-D-alanine <=> ADP + Orthophosphate + UDP-N-acetylmuramoyl-L-alanyl-D-glutamyl-6-carboxy-L-lysyl-D-alanyl-D-alanine (R04617, EC 6.3.2.10). Catalysed by UDP-N-acetylmuramoyl-tripeptide--D-alanyl-D-alanine ligase: murF.
  UDP-N-acetylmuramoyl-L-alanyl-D-glutamyl-6-carboxy-L-lysyl-D-alanyl-D-alanine + di-trans,poly-cis-Undecaprenyl phosphate => Undecaprenyl-diphospho-N-acetylmuramoyl-L-alanyl-D-glutamyl-meso-2,6-diaminopimeloyl-D-alanyl-D-alanine. UDP-N-acetylmuramoyl-L-alanyl-D-glutamyl-6-carboxy-L-lysyl-D-alanyl-D-alanine + di-trans,poly-cis-Undecaprenyl phosphate <=> UMP + Undecaprenyl-diphospho-N-acetylmuramoyl-L-alanyl-D-glutamyl-meso-2,6-diaminopimeloyl-D-alanyl-D-alanine (R05630, EC 2.7.8.13). Catalysed by phospho-N-acetylmuramoyl-pentapeptide-transferase: mraY.
  Undecaprenyl-diphospho-N-acetylmuramoyl-L-alanyl-D-glutamyl-meso-2,6-diaminopimeloyl-D-alanyl-D-alanine => Undecaprenyl-diphospho-N-acetylmuramoyl-(N-acetylglucosamine)-L-alanyl-D-glutamyl-meso-2,6-diaminopimeloyl-D-alanyl-D-alanine. Undecaprenyl-diphospho-N-acetylmuramoyl-L-alanyl-D-glutamyl-meso-2,6-diaminopimeloyl-D-alanyl-D-alanine + UDP-N-acetyl-alpha-D-glucosamine <=> Undecaprenyl-diphospho-N-acetylmuramoyl-(N-acetylglucosamine)-L-alanyl-D-glutamyl-meso-2,6-diaminopimeloyl-D-alanyl-D-alanine + UDP (R05032, EC 2.4.1.227). Catalysed by UDP-N-acetylglucosamine--N-acetylmuramyl-(pentapeptide) pyrophosphoryl-undecaprenol N-acetylglucosamine transferase: murG.
  UDP-N-acetyl-3-(1-carboxyvinyl)-D-glucosamine => UDP-N-acetylmuramate. UDP-N-acetylmuramate + NADP+ <=> UDP-N-acetyl-3-(1-carboxyvinyl)-D-glucosamine + NADPH + H+ (R03192, EC 1.3.1.98). Catalysed by UDP-N-acetylmuramate dehydrogenase: murB.
  D-Alanine <=> D-Alanyl-D-alanine. ATP + 2 D-Alanine <=> ADP + Orthophosphate + D-Alanyl-D-alanine (R01150, EC 6.3.2.4). Catalysed by D-alanine-D-alanine ligase: K5X84_02045.
  trans,trans-Farnesyl diphosphate => di-trans,poly-cis-Undecaprenyl diphosphate. trans,trans-Farnesyl diphosphate + 8 Isopentenyl diphosphate <=> di-trans,poly-cis-Undecaprenyl diphosphate + 8 Diphosphate (R06447, EC 2.5.1.31). Catalysed by undecaprenyl diphosphate synthase: uppS (K5X84_07380).
  di-trans,poly-cis-Undecaprenyl diphosphate => di-trans,poly-cis-Undecaprenyl phosphate. di-trans,poly-cis-Undecaprenyl diphosphate + H2O <=> di-trans,poly-cis-Undecaprenyl phosphate + Orthophosphate (R05627, EC 3.6.1.27). Catalysed by undecaprenyl-diphosphatase: K5X84_05495; undecaprenyl-diphosphatase: K5X84_08485.

[Other genes on the map]
  K5X84_02005: peptidoglycan glycosyltransferase FtsI [K03587; EC 3.4.16.4]
  ftsW (K5X84_02030): putative lipid II flippase FtsW [K03588; EC 2.4.99.28]
  mrcB (K5X84_10615): penicillin-binding protein 1B [K05365; EC 2.4.99.28, 3.4.16.4]
  K5X84_11740: PBP1A family penicillin-binding protein [K05366; EC 2.4.99.28, 3.4.16.4]
  mrdA (K5X84_04420): penicillin-binding protein 2 [K05515; EC 3.4.16.4]
  rodA (K5X84_04415): rod shape-determining protein RodA [K05837; EC 2.4.99.28]
  K5X84_04400: D-alanyl-D-alanine carboxypeptidase [K07258; EC 3.4.16.4]
